A KEGG organism pathway
Organism: Pseudoxanthomonas mexicana (Prokaryotes > Bacteria > other Gammaproteobacteria > Pseudoxanthomonas)
Genes are placed on KEGG's reference pathway by orthology. The organism may not use every step.

Reaction sequence 1:
1) L-Glutamate => L-Glutamyl-tRNA(Glu). tRNA(Glu) + L-Glutamate + ATP <=> L-Glutamyl-tRNA(Glu) + Diphosphate + AMP (R05578, EC 6.1.1.17). Catalysed by glutamyl-tRNA synthetase: gltX (H4W19_18325).
2) L-Glutamyl-tRNA(Glu) => (S)-4-Amino-5-oxopentanoate. L-Glutamyl-tRNA(Glu) + NADPH + H+ <=> (S)-4-Amino-5-oxopentanoate + tRNA(Glu) + NADP+ (R04109, EC 1.2.1.70). Catalysed by glutamyl-tRNA reductase: H4W19_17825.
3) (S)-4-Amino-5-oxopentanoate => 5-Aminolevulinate. 5-Aminolevulinate <=> (S)-4-Amino-5-oxopentanoate (R02272, EC 5.4.3.8). Catalysed by glutamate-1-semialdehyde 2,1-aminomutase: hemL (H4W19_10310).
4) 5-Aminolevulinate => Porphobilinogen. 2 5-Aminolevulinate <=> Porphobilinogen + 2 H2O (R00036, EC 4.2.1.24). Catalysed by porphobilinogen synthase: hemB (H4W19_12075).
5) Porphobilinogen => Hydroxymethylbilane. 4 Porphobilinogen + H2O <=> Hydroxymethylbilane + 4 Ammonia (R00084, EC 2.5.1.61). Catalysed by hydroxymethylbilane synthase: hemC (H4W19_15405).
6) Hydroxymethylbilane => Uroporphyrinogen III. Hydroxymethylbilane <=> Uroporphyrinogen III + H2O (R03165, EC 4.2.1.75). Catalysed by uroporphyrinogen-III synthase: H4W19_13775.
7) Uroporphyrinogen III => Coproporphyrinogen III. Uroporphyrinogen III <=> Coproporphyrinogen III + 4 CO2 (R03197, EC 4.1.1.37). Catalysed by uroporphyrinogen decarboxylase: H4W19_09115.
8) Coproporphyrinogen III => Protoporphyrinogen IX. Coproporphyrinogen III + Oxygen <=> Protoporphyrinogen IX + 2 CO2 + 2 H2O (R03220, EC 1.3.3.3). Catalysed by coproporphyrinogen III oxidase: hemF (H4W19_12010). Alternatively: Coproporphyrinogen III + 2 S-Adenosyl-L-methionine <=> Protoporphyrinogen IX + 2 CO2 + 2 L-Methionine + 2 5'-Deoxyadenosine (R06895, EC 1.3.98.3). Catalysed by oxygen-independent coproporphyrinogen III oxidase: hemN (H4W19_11170), hemN (H4W19_03765).
9) Protoporphyrinogen IX => Protoporphyrin. Protoporphyrinogen IX + 3 Acceptor <=> Protoporphyrin + 3 Reduced acceptor (R12605, EC 1.3.99.-). Catalysed by protoporphyrinogen IX oxidase: H4W19_00445.
10) Protoporphyrin => Heme. Protoporphyrin + Fe2+ <=> Heme + 2 H+ (R00310, EC 4.98.1.1). Catalysed by protoporphyrin/coproporphyrin ferrochelatase: hemH (H4W19_12395).

Reaction sequence 2:
1) L-Glutamyl-tRNA(Glu) => (S)-4-Amino-5-oxopentanoate. Reaction R04109 (H4W19_17825), as in step 2 of reaction sequence 1.
2) (S)-4-Amino-5-oxopentanoate => 5-Aminolevulinate. Reaction R02272 (hemL), as in step 3 of reaction sequence 1.
3) 5-Aminolevulinate => Porphobilinogen. Reaction R00036 (hemB), as in step 4 of reaction sequence 1.
4) Porphobilinogen => Hydroxymethylbilane. Reaction R00084 (hemC), as in step 5 of reaction sequence 1.
5) Hydroxymethylbilane => Uroporphyrinogen III. Reaction R03165 (H4W19_13775), as in step 6 of reaction sequence 1.
6) Uroporphyrinogen III => Precorrin 2. 2 S-Adenosyl-L-methionine + Uroporphyrinogen III <=> 2 S-Adenosyl-L-homocysteine + Precorrin 2 (R03194, EC 2.1.1.107). Catalysed by uroporphyrin-III C-methyltransferase / precorrin-2 dehydrogenase / sirohydrochlorin ferrochelatase: cobA (H4W19_09695); uroporphyrin-III C-methyltransferase: H4W19_13770.
7) Precorrin 2 => Sirohydrochlorin. Precorrin 2 + NAD+ <=> Sirohydrochlorin + NADH + H+ (R03947, EC 1.3.1.76). Catalysed by uroporphyrin-III C-methyltransferase / precorrin-2 dehydrogenase / sirohydrochlorin ferrochelatase: cobA.
8) Sirohydrochlorin => Siroheme. Siroheme + 2 H+ <=> Fe2+ + Sirohydrochlorin (R02864, EC 4.99.1.4). Catalysed by uroporphyrin-III C-methyltransferase / precorrin-2 dehydrogenase / sirohydrochlorin ferrochelatase: cobA.

Further reactions:
  Cob(II)yrinate a,c diamide => Adenosyl cobyrinate a,c diamide. 2 ATP + 2 Cob(II)yrinate a,c diamide + [Reduced NADPH---hemoprotein reductase] <=> 2 Triphosphate + 2 Adenosyl cobyrinate a,c diamide + [Oxidized NADPH---hemoprotein reductase] (R12184, EC 2.5.1.17). Catalysed by cob(I)alamin adenosyltransferase: H4W19_17495.
  Coproporphyrin III => Fe-coproporphyrin III. Fe-coproporphyrin III + 2 H+ <=> Coproporphyrin III + Fe2+ (R11329, EC 4.99.1.9). Catalysed by protoporphyrin/coproporphyrin ferrochelatase: hemH.
  Cob(I)yrinate a,c diamide => Adenosyl cobyrinate a,c diamide. Cob(I)yrinate a,c diamide + ATP <=> Adenosyl cobyrinate a,c diamide + Triphosphate (R05220, EC 2.5.1.17). Catalysed by cob(I)alamin adenosyltransferase: H4W19_17495.
  Uroporphyrinogen I => Coproporphyrinogen I. Uroporphyrinogen I <=> Coproporphyrinogen I + 4 CO2 (R04972, EC 4.1.1.37). Catalysed by uroporphyrinogen decarboxylase: H4W19_09115.
  Fe2+ => Fe3+. Oxygen + 4 Fe2+ + 4 H+ <=> 4 Fe3+ + 2 H2O (R00078, EC 1.16.3.1). Catalysed by bacterioferritin: bfr (H4W19_07710), bfr (H4W19_11085).
  Heme => Heme O. Heme + H2O + trans,trans-Farnesyl diphosphate <=> Heme O + Diphosphate (R07411, EC 2.5.1.141). Catalysed by heme o synthase: H4W19_14085.
  Heme O => Heme A. Heme O + H2O + 2 Acceptor <=> Heme A + 2 Reduced acceptor (R07412, EC 1.17.99.9). Catalysed by heme a synthase: H4W19_14080.
  Cob(I)alamin => Cobamide coenzyme. ATP + Cob(I)alamin <=> Triphosphate + Cobamide coenzyme (R01492, EC 2.5.1.17). Catalysed by cob(I)alamin adenosyltransferase: H4W19_17495.
  Cobinamide => Adenosyl cobinamide. ATP + Cobinamide <=> Triphosphate + Adenosyl cobinamide (R07268, EC 2.5.1.17). Catalysed by cob(I)alamin adenosyltransferase: H4W19_17495.

This pathway is Porphyrin metabolism - Pseudoxanthomonas mexicana.
KEGG pathway pmex00860
Class: Metabolism > Metabolism of cofactors and vitamins

Porphyrins are a group of chemical compounds with the backbone ring structure consisting of four linked pyrrole units. Metal complexes of porphyrins, as well as those of corrinoids with the one-carbon shorter ring structure, play important biological roles. They include iron-containing heme, magnesium-containing chlorophyll, nickel-containing coenzyme F430 and cobalt-containing cobamide (such as vitamin B12 coenzyme) as shown in this map.

Modules complete in this genome:
  Heme biosynthesis, plants and bacteria, glutamate => heme (M00121)
  Siroheme biosynthesis, glutamyl-tRNA => siroheme (M00846)
